# Glycolysis / Gluconeogenesis - Geosporobacter ferrireducens
KEGG pathway gfe00010
Organism: Geosporobacter ferrireducens (Prokaryotes > Bacteria > Clostridia > Geosporobacter)
The steps and any description are KEGG's general ones. This genome's genes are matched to them by orthology.
Class: Metabolism > Carbohydrate metabolism

Glycolysis is the process of converting glucose into pyruvate and generating small amounts of ATP (energy) and NADH (reducing power). It is a central pathway that produces important precursor metabolites: six-carbon compounds of glucose-6P and fructose-6P and three-carbon compounds of glycerone-P, glyceraldehyde-3P, glycerate-3P, phosphoenolpyruvate, and pyruvate. Acetyl-CoA, another important precursor metabolite, is produced by oxidative decarboxylation of pyruvate. When the enzyme genes of this pathway are examined in completely sequenced genomes, the reaction steps of three-carbon compounds from glycerone-P to pyruvate form a conserved core module, which is found in almost all organisms and which sometimes contains operon structures in bacterial genomes. Gluconeogenesis is a synthesis pathway of glucose from noncarbohydrate precursors. It is essentially a reversal of glycolysis with minor variations of alternative paths.

## Glycolysis (Embden-Meyerhof pathway), glucose => pyruvate (module M00001, complete in this genome)
Step 1: alpha-D-Glucose => alpha-D-Glucose 6-phosphate. ATP + alpha-D-Glucose <=> ADP + alpha-D-Glucose 6-phosphate (R01786, EC 2.7.1.2). Catalysed by glucokinase: Gferi_06700, Gferi_14215, Gferi_23060.
Step 2: alpha-D-Glucose 6-phosphate <=> D-Fructose 6-phosphate (R13199, EC 5.3.1.9). Catalysed by glucose-6-phosphate isomerase: Gferi_23065; glucose-6-phosphate isomerase, archaeal: Gferi_19115, Gferi_19120.
Step 3: D-Fructose 6-phosphate => D-Fructose 1,6-bisphosphate. ATP + D-Fructose 6-phosphate <=> ADP + D-Fructose 1,6-bisphosphate (R00756, EC 2.7.1.11). Catalysed by 6-phosphofructokinase 1: Gferi_20950; ATP-dependent phosphofructokinase / diphosphate-dependent phosphofructokinase: Gferi_19765.
Step 4: D-Fructose 1,6-bisphosphate <=> Glycerone phosphate + D-Glyceraldehyde 3-phosphate (R01068, EC 4.1.2.13). Catalysed by fructose-bisphosphate aldolase, class II: Gferi_22610, Gferi_24010, Gferi_25020.
Step 5: Glycerone phosphate <=> D-Glyceraldehyde 3-phosphate. D-Glyceraldehyde 3-phosphate <=> Glycerone phosphate (R01015, EC 5.3.1.1). Catalysed by triosephosphate isomerase (TIM): Gferi_18060, Gferi_24460.
Step 6: D-Glyceraldehyde 3-phosphate <=> 3-Phospho-D-glyceroyl phosphate. D-Glyceraldehyde 3-phosphate + Orthophosphate + NAD+ <=> 3-Phospho-D-glyceroyl phosphate + NADH + H+ (R01061, EC 1.2.1.12). Catalysed by glyceraldehyde 3-phosphate dehydrogenase (phosphorylating): Gferi_24450.
Step 7: 3-Phospho-D-glyceroyl phosphate <=> 3-Phospho-D-glycerate. ATP + 3-Phospho-D-glycerate <=> ADP + 3-Phospho-D-glyceroyl phosphate (R01512, EC 2.7.2.3). Catalysed by phosphoglycerate kinase: Gferi_24455.
Step 8: 3-Phospho-D-glycerate <=> 2-Phospho-D-glycerate. 2-Phospho-D-glycerate <=> 3-Phospho-D-glycerate (R01518, EC 5.4.2.12). Catalysed by 2,3-bisphosphoglycerate-independent phosphoglycerate mutase: Gferi_20250; 2,3-bisphosphoglycerate-independent phosphoglycerate mutase: Gferi_18710.
Step 9: 2-Phospho-D-glycerate <=> Phosphoenolpyruvate. 2-Phospho-D-glycerate <=> Phosphoenolpyruvate + H2O (R00658, EC 4.2.1.11). Catalysed by enolase 1/2/3: Gferi_24465.
Step 10: Phosphoenolpyruvate => Pyruvate. ATP + Pyruvate <=> ADP + Phosphoenolpyruvate (R00200, EC 2.7.1.40). Catalysed by pyruvate kinase: Gferi_20955.

## Pyruvate oxidation, pyruvate => acetyl-CoA (module M00307, complete in this genome)
Step 1: Pyruvate + Thiamin diphosphate => 2-(alpha-Hydroxyethyl)thiamine diphosphate. Pyruvate + Thiamin diphosphate <=> 2-(alpha-Hydroxyethyl)thiamine diphosphate + CO2 (R00014, EC 1.2.4.1). Catalysed by pyruvate dehydrogenase E1 component subunit alpha: Gferi_16630; pyruvate dehydrogenase E1 component subunit beta: Gferi_16635.
Step 2: 2-(alpha-Hydroxyethyl)thiamine diphosphate + Enzyme N6-(lipoyl)lysine <=> [Dihydrolipoyllysine-residue acetyltransferase] S-acetyldihydrolipoyllysine + Thiamin diphosphate (R03270, EC 1.2.4.1). Catalysed by pyruvate dehydrogenase E1 component subunit alpha: Gferi_16630; pyruvate dehydrogenase E1 component subunit beta: Gferi_16635.
Step 3: [Dihydrolipoyllysine-residue acetyltransferase] S-acetyldihydrolipoyllysine <=> Acetyl-CoA + Enzyme N6-(dihydrolipoyl)lysine. Acetyl-CoA + Enzyme N6-(dihydrolipoyl)lysine <=> CoA + [Dihydrolipoyllysine-residue acetyltransferase] S-acetyldihydrolipoyllysine (R02569, EC 2.3.1.12). Catalysed by pyruvate dehydrogenase E2 component (dihydrolipoyllysine-residue acetyltransferase): Gferi_16640, Gferi_17220, Gferi_24895.
- Alternative to steps 1-3: Pyruvate => Acetyl-CoA. Pyruvate + CoA + NAD+ <=> Acetyl-CoA + CO2 + NADH + H+ (R00209, EC 1.2.1.104). Catalysed by pyruvate dehydrogenase E1 component subunit alpha: Gferi_16630; pyruvate dehydrogenase E1 component subunit beta: Gferi_16635; dihydrolipoyl dehydrogenase: Gferi_06340, Gferi_09290, Gferi_16645, Gferi_17225, Gferi_24900; pyruvate dehydrogenase E2 component (dihydrolipoyllysine-residue acetyltransferase): Gferi_16640, Gferi_17220, Gferi_24895. Alternatively: 2 Reduced ferredoxin + Acetyl-CoA + CO2 + 2 H+ <=> 2 Oxidized ferredoxin + Pyruvate + CoA (R01196, EC 1.2.7.1, 1.2.7.11). Catalysed by pyruvate ferredoxin oxidoreductase alpha subunit: porA (Gferi_12280); pyruvate ferredoxin oxidoreductase beta subunit: Gferi_12275; pyruvate ferredoxin oxidoreductase delta subunit: Gferi_12285; pyruvate ferredoxin oxidoreductase gamma subunit: Gferi_12290; 2-oxoglutarate/2-oxoacid ferredoxin oxidoreductase subunit alpha: Gferi_00070, Gferi_09095, Gferi_18830; 2-oxoglutarate/2-oxoacid ferredoxin oxidoreductase subunit beta: Gferi_00065, Gferi_09100, Gferi_18835; pyruvate-ferredoxin/flavodoxin oxidoreductase: Gferi_13140, Gferi_25520. Alternatively: Pyruvate + CoA + Oxidized flavodoxin <=> Acetyl-CoA + CO2 + Reduced flavodoxin (R10866, EC 1.2.8.1). Catalysed by pyruvate-ferredoxin/flavodoxin oxidoreductase: Gferi_13140, Gferi_25520.
Step 4: Enzyme N6-(dihydrolipoyl)lysine <=> Enzyme N6-(lipoyl)lysine. Enzyme N6-(dihydrolipoyl)lysine + NAD+ <=> Enzyme N6-(lipoyl)lysine + NADH + H+ (R07618, EC 1.8.1.4). Catalysed by dihydrolipoyl dehydrogenase: Gferi_06340, Gferi_09290, Gferi_16645, Gferi_17225, Gferi_24900.

## Further reactions
- D-Fructose 1,6-bisphosphate => D-Fructose 6-phosphate. D-Fructose 1,6-bisphosphate + H2O <=> D-Fructose 6-phosphate + Orthophosphate (R00762, EC 3.1.3.11). Catalysed by fructose-1,6-bisphosphatase II: Gferi_11180, Gferi_11185.
- alpha-D-Glucose <=> beta-D-Glucose (R01602, EC 5.1.3.3). Catalysed by aldose 1-epimerase: Gferi_19840.
- beta-D-Glucose => beta-D-Glucose 6-phosphate. ATP + beta-D-Glucose <=> ADP + beta-D-Glucose 6-phosphate (R01600, EC 2.7.1.2). Catalysed by glucokinase: Gferi_06700, Gferi_14215, Gferi_23060.
- alpha-D-Glucose 6-phosphate <=> beta-D-Glucose 6-phosphate (R02739, EC 5.3.1.9). Catalysed by glucose-6-phosphate isomerase: Gferi_23065; glucose-6-phosphate isomerase, archaeal: Gferi_19115, Gferi_19120.
- alpha-D-Glucose 6-phosphate <=> beta-D-Fructose 6-phosphate (R02740, EC 5.3.1.9). Catalysed by glucose-6-phosphate isomerase: Gferi_23065; glucose-6-phosphate isomerase, archaeal: Gferi_19115, Gferi_19120.
- D-Fructose 6-phosphate <=> D-Fructose 1,6-bisphosphate. Diphosphate + D-Fructose 6-phosphate <=> Orthophosphate + D-Fructose 1,6-bisphosphate (R00764, EC 2.7.1.90). Catalysed by ATP-dependent phosphofructokinase / diphosphate-dependent phosphofructokinase: Gferi_19765.
- Pyruvate <=> Phosphoenolpyruvate. ATP + Pyruvate + Orthophosphate <=> AMP + Phosphoenolpyruvate + Diphosphate (R00206, EC 2.7.9.1). Catalysed by pyruvate, orthophosphate dikinase: Gferi_02210.
- Acetaldehyde <=> Acetate. Acetaldehyde + NAD+ + H2O <=> Acetate + NADH + H+ (R00710, EC 1.2.1.3). Catalysed by aldehyde dehydrogenase (NAD+): Gferi_21445.
- Ethanol <=> Acetaldehyde. Ethanol + NAD+ <=> Acetaldehyde + NADH + H+ (R00754, EC 1.1.1.1). Catalysed by alcohol dehydrogenase: Gferi_14840.
- D-Glucose 1-phosphate <=> alpha-D-Glucose 6-phosphate (R00959, EC 5.4.2.2). Catalysed by phosphoglucomutase: Gferi_10925; phosphomannomutase / phosphoglucomutase: Gferi_25635.
- D-Glucose => alpha-D-Glucose 6-phosphate. Protein N(pi)-phospho-L-histidine + D-Glucose <=> Protein histidine + alpha-D-Glucose 6-phosphate (R02738, EC 2.7.1.199). Catalysed by sugar PTS system EIIA component: Gferi_15535; glucose PTS system EIICBA or EIICB component: Gferi_25000, Gferi_25005.
- Salicin => Salicin 6-phosphate. Protein N(pi)-phospho-L-histidine + Salicin <=> Protein histidine + Salicin 6-phosphate (R04394, EC 2.7.1.-). Catalysed by sugar PTS system EIIA component: Gferi_15535.
- Arbutin => Arbutin 6-phosphate. Protein N(pi)-phospho-L-histidine + Arbutin <=> Protein histidine + Arbutin 6-phosphate (R05132, EC 2.7.1.-). Catalysed by sugar PTS system EIIA component: Gferi_15535.

## Compounds on the reference map, across all species
Pyruvate; Acetyl-CoA; D-Glucose; Acetate; Oxaloacetate; Thiamin diphosphate; Phosphoenolpyruvate; Acetaldehyde; D-Fructose 6-phosphate; D-Glucose 1-phosphate; Glycerone phosphate; D-Glyceraldehyde 3-phosphate; (S)-Lactate; 3-Phospho-D-glycerate; beta-D-Glucose; 3-Phospho-D-glyceroyl phosphate; alpha-D-Glucose; D-Fructose 1,6-bisphosphate; Ethanol; 2-Phospho-D-glycerate; alpha-D-Glucose 6-phosphate; 2,3-Bisphospho-D-glycerate; beta-D-Glucose 6-phosphate; Salicin; 2-(alpha-Hydroxyethyl)thiamine diphosphate; Arbutin; Arbutin 6-phosphate; Salicin 6-phosphate; Enzyme N6-(lipoyl)lysine; Enzyme N6-(dihydrolipoyl)lysine; [Dihydrolipoyllysine-residue acetyltransferase] S-acetyldihydrolipoyllysine

## Modules complete in this genome
- Glycolysis, core module involving three-carbon compounds (M00002)
- Glycolysis (Embden-Meyerhof pathway), glucose => pyruvate (M00001)
- Pyruvate oxidation, pyruvate => acetyl-CoA (M00307)

## Related pathways
- Citrate cycle (TCA cycle); Pentose phosphate pathway; Starch and sucrose metabolism; Pyruvate metabolism; Propanoate metabolism; Carbon fixation by Calvin cycle
